A KEGG organism pathway
Organism: Gymnodinialimonas ceratoperidinii (Prokaryotes > Bacteria > Alphaproteobacteria > Gymnodinialimonas)
The steps and any description are KEGG's general ones. This genome's genes are matched to them by orthology.

[Reactions]
* Daidzin => Daidzein. Daidzin + H2O <=> Daidzein + beta-D-Glucose (R13051, EC 3.2.1.21). Catalysed by beta-glucosidase: KYE46_11935.
* Genistin => Genistein. Genistin + H2O <=> Genistein + beta-D-Glucose (R13052, EC 3.2.1.21). Catalysed by beta-glucosidase: KYE46_11935.
* Isoquercitrin => Quercetin. Isoquercitrin + H2O <=> Quercetin + beta-D-Glucose (R13065, EC 3.2.1.21). Catalysed by beta-glucosidase: KYE46_11935.
* Naringenin 7-O-beta-D-glucoside => Naringenin. Naringenin 7-O-beta-D-glucoside + H2O <=> Naringenin + beta-D-Glucose (R13081, EC 3.2.1.21). Catalysed by beta-glucosidase: KYE46_11935.

This pathway is Degradation of flavonoids - Gymnodinialimonas ceratoperidinii.
KEGG pathway gce00946
Class: Metabolism > Biosynthesis of other secondary metabolites
